Organism: Elaeis guineensis
Source: MapMan bin assignment (PLAZA 5.0)

Genes assigned to this bin (1):
- p5.00_sc00001_p0734

MapMan bin: Coenzyme metabolism > pyridoxalphosphate biosynthesis > salvage biosynthetic pathway > pyridoxal kinase (SNO1/SOS4)
Identifier: 7.7.2.1
Parent bin: Coenzyme metabolism > pyridoxalphosphate biosynthesis > salvage biosynthetic pathway
